A KEGG organism pathway
Organism: Francisella orientalis Toba 04 (Prokaryotes > Bacteria > other Gammaproteobacteria > Francisella)
Derived from the reference map by orthology, which does not show that the pathway is active here.

## Reaction sequence 1
(1) D-Glucose 1-phosphate => dTDP-glucose. dTTP + D-Glucose 1-phosphate <=> Diphosphate + dTDP-glucose (R02328, EC 2.7.7.24). Catalysed by glucose-1-phosphate thymidylyltransferase: OOM_0780.
(2) dTDP-glucose => dTDP-4-oxo-6-deoxy-D-glucose. dTDP-glucose <=> dTDP-4-oxo-6-deoxy-D-glucose + H2O (R06513, EC 4.2.1.46). Catalysed by dTDP-glucose 4,6-dehydratase: OOM_0788.
(3) dTDP-4-oxo-6-deoxy-D-glucose <=> dTDP-4-dehydro-beta-L-rhamnose (R06514, EC 5.1.3.13). Catalysed by dTDP-4-dehydrorhamnose 3,5-epimerase: OOM_0784.
(4) dTDP-4-dehydro-beta-L-rhamnose => dTDP-L-rhamnose. dTDP-L-rhamnose + NADP+ <=> dTDP-4-dehydro-beta-L-rhamnose + NADPH + H+ (R02777, EC 1.1.1.133). Catalysed by dTDP-4-dehydrorhamnose reductase: OOM_0786.

## Further reactions
  D-Glucose 1-phosphate <=> D-Glucose 6-phosphate (R08639, EC 5.4.2.2). Catalysed by phosphoglucomutase: OOM_1081.
  1D-myo-Inositol 3-phosphate => myo-Inositol. 1D-myo-Inositol 3-phosphate + H2O <=> myo-Inositol + Orthophosphate (R01187, EC 3.1.3.25). Catalysed by myo-inositol-1(or 4)-monophosphatase: OOM_0908.
  D-Glucose => D-Glucose 6-phosphate. ATP + D-Glucose <=> ADP + D-Glucose 6-phosphate (R00299, EC 2.7.1.2). Catalysed by glucokinase: OOM_0443; glucokinase: OOM_1495.

This pathway is Streptomycin biosynthesis - Francisella orientalis Toba 04.
KEGG pathway fna00521
Class: Metabolism > Biosynthesis of other secondary metabolites

## Modules complete in this genome
  dTDP-L-Rha biosynthesis, Glc-1P => dTDP-L-Rha (M00793)
